Organism: Homo sapiens

Components:
- TNP2 (Nuclear transition protein 2, UniProt Q05952)
- PPP1R10 (Serine/threonine-protein phosphatase 1 regulatory subunit 10, UniProt Q96QC0)
- FAF1 (FAS-associated factor 1, UniProt Q9UNN5)

hu.MAP: huMAP3_05715.1
Evidence: machine learning method evidence used in automatic assertion (ECO:0008004)

Complex: Predicted complex FAF1-PPP1R10-TNP2
Complex Portal accession: CPX-18147